EMBL GEMs Bacillus marisflavi JCM 11544: Membrane bioenergetics
Organism: Bacillus marisflavi JCM 11544
4 reactions and 9 genes.
The model file names no subsystems; reactions are grouped by the subsystem or pathway that their identifiers have in BiGG, VMH, KEGG or MetaCyc, so a group may be only a fragment of its pathway.

1. FMN reductase  NADPH dependent (FMNRy)
   FMN + H+ + Nicotinamide adenine dinucleotide phosphate - reduced -> Nicotinamide adenine dinucleotide phosphate + Flavin mononucleotide reduced  (cytosol)
   Genes: WP_053427697.1

2. Menaquinol oxidase  71 protons (CYTB_B2)
   2 H+ [cytosol] + 0.5 O2 [cytosol] + Menaquinol 7 [cytosol] -> H2O [cytosol] + 2 H+ [extracellular space] + Menaquinone 7 [cytosol]
   Genes: WP_053426243.1 and WP_053426244.1

3. NADH dehydrogenase  Menaquinone 7  no proton (NADH4)
   H+ + Nicotinamide adenine dinucleotide - reduced + Menaquinone 7 -> Nicotinamide adenine dinucleotide + Menaquinol 7  (cytosol)
   Genes: WP_053429312.1 or K6T23_RS17160

4. Menauinol oxidase  72 protons (CYTB_B3)
   4 H+ [cytosol] + 0.5 O2 [cytosol] + Menaquinol 7 [cytosol] -> H2O [cytosol] + 4 H+ [extracellular space] + Menaquinone 7 [cytosol]
   Genes: qoxC and WP_048006664.1 and WP_053429382.1 and WP_082347012.1